Virion - Hepatitis viruses - Monosiga brevicollis
KEGG pathway mbr03272
Organism: Monosiga brevicollis (Eukaryotes > Protists > other Opisthokonta > Choanoflagellates)
Genes are placed on KEGG's reference pathway by orthology. The organism may not use every step.
Class: Genetic Information Processing > Information processing in viruses

Genes:
- MONBRDRAFT_27552: hypothetical protein [K04361; EC 2.7.10.1]
- MONBRDRAFT_39306: hypothetical protein [K04361; EC 2.7.10.1]
- MONBRDRAFT_32312: hypothetical protein [K12200]
- MONBRDRAFT_39045: hypothetical protein [K12197]
- MONBRDRAFT_17929: hypothetical protein [K12197]
- MONBRDRAFT_38150: hypothetical protein [K12196]
